L-alanine degradation via dehydrogenase pathway in Fervidicola ferrireducens

Class: Amino-acid degradation. Proteins placed by automatic annotation (unreviewed entries).

Sub-pathway: NH(3) and pyruvate from L-alanine
Step 1 of 1: alanine dehydrogenase (EC 1.4.1.1). Genes: ald (AN618_23170, A0A140L1E2)
  L-alanine + NAD(+) + H2O = pyruvate + NH4(+) + NADH + H(+) [RHEA:18405]
